Entner-Doudoroff pathway in Anaerohalosphaera lusitana ST-NAGAB-D1

Genome GCF_002007645.1 (Planctomycetota); 1 of 1 orthologous groups present.

- Eda, 2-keto-3-deoxy-6-phosphogluconate aldolase (COG0800; EC 4.1.2.14): STSP2_RS15425 (WP_146663625.1, 227 aa)
